# Protein biosynthesis > ribosome biogenesis > small ribosomal subunit (SSU) > SSU processome > pre-40S ribosomal subunit nuclear assembly > MPP10 module > assembly factor (Mpp10)

Organism: Cucumis sativus
Source: MapMan bin assignment (MapMan store resource 536)

Genes assigned to this bin (1):
- csav3_1g000640

Identifier: 17.1.3.2.1.1.3
Parent bin: Protein biosynthesis > ribosome biogenesis > small ribosomal subunit (SSU) > SSU processome > pre-40S ribosomal subunit nuclear assembly > MPP10 module
